Photosynthesis > calvin cycle > ribulose-1,5-bisphosphat carboxylase/oxygenase (RuBisCo) activity > RuBisCo heterodimer
Lotus japonicus, MapMan bin assignment (PLAZA 5.0)

Identifier: 1.2.1.1
Parent bin: Photosynthesis > calvin cycle > ribulose-1,5-bisphosphat carboxylase/oxygenase (RuBisCo) activity
Child terms with annotated genes: Photosynthesis > calvin cycle > ribulose-1,5-bisphosphat carboxylase/oxygenase (RuBisCo) activity > RuBisCo heterodimer > large subunit (2); Photosynthesis > calvin cycle > ribulose-1,5-bisphosphat carboxylase/oxygenase (RuBisCo) activity > RuBisCo heterodimer > small subunit (5)

Photosynthesis > calvin cycle > ribulose-1,5-bisphosphat carboxylase/oxygenase (RuBisCo) activity > RuBisCo heterodimer > large subunit (2):
Lj4g0006327, LjContig00318g0011153

Photosynthesis > calvin cycle > ribulose-1,5-bisphosphat carboxylase/oxygenase (RuBisCo) activity > RuBisCo heterodimer > small subunit (5):
- Lj1g0001864
- Lj1g0008098
- Lj1g0019339
- Lj2g0016211
- Lj4g0027235
